KBase model GCF_000214725.1, a genome-scale metabolic model of Methanobacterium paludis: subsystems with one or two reactions
The model file names no subsystems; reactions are grouped by the subsystem or pathway that their identifiers have in BiGG, VMH, KEGG or MetaCyc, so a group may be only a fragment of its pathway.

(aminomethyl)phosphonate degradation
- H2O + PPi => 2 Phosphate + H+ in the cytosol. diphosphate phosphohydrolase (EC 3.6.1.1), encoded by MSWAN_RS08685.

Cysteine Metabolism
- H2S2O3 + O-Acetyl-L-serine + trdrd => Acetate + H+ + Sulfite + L-Cysteine + trdox in the cytosol. O3-acetyl-L-serine:thiosulfate 2-amino-2-carboxyethyltransferase (reducing, L-cysteine-forming) (EC 2.5.1.47, 2.5.1.49), encoded by cysK.

Transport, Vacuolar
- H2O [cytosol] => H2O [extracellular space]. H2Ot5, no gene assigned.

Purine and Pyrimidine Biosynthesis
- S-Dihydroorotate + Menaquinone 8 => Orotate + Menaquinol 8 in the cytosol. dihydroorotic acid (menaquinone-8) (EC 1.3.3.1), encoded by MSWAN_RS10495 and MSWAN_RS10490.

Peptidoglycan Metabolism
- ATP + NH3 + Undecaprenyl-diphospho-N-acetylmuramoyl-(N-acetylglucosamine)-L-alanyl-D-glutamyl-L-lysyl-D-alanyl-D-alanine => ADP + Phosphate + H+ + Undecaprenyl-diphospho-N-acetylmuramoyl-(N-acetylglucosamine)-L-alanyl-D-glutaminyl-L-lysyl-D-alanyl-D-alanine in the cytosol. Undecaprenyl-diphospho-N-acetylmuramoyl-(N-acetylglucosamine)- (EC 6.3.1.2), encoded by glnA.

Synthesis and degradation of ketone bodies
- H2O + Acetyl-CoA + Acetoacetyl-CoA => CoA + H+ + HMG-CoA in the cytosol. acetyl-CoA:acetoacetyl-CoA C-acetyltransferase (thioester-hydrolysing, carboxymethyl-forming) (EC 2.3.3.10, 4.1.3.5), encoded by MSWAN_RS04470.

Pentose and glucuronate interconversions
- UTP + Glucose-1-phosphate <=> PPi + UDP-glucose in the cytosol. UTP:alpha-D-glucose-1-phosphate uridylyltransferase (EC 2.7.7.9), encoded by galU.

Lipoic acid metabolism
- ATP + Lipoate <=> PPi + Lipoyl-AMP in the cytosol. ATP:lipoate adenylyltransferase (EC 2.7.7.63), encoded by MSWAN_RS12245.

superpathway of chorismate metabolism
- H2O + GTP => Formate + H+ + 7,8-Dihydroneopterin 3'-triphosphate in the cytosol. GTP 7,8-8,9-dihydrolase (EC 3.5.4.16), encoded by mptA.
- 1-4-Dihydroxy-2-naphthoate + Farnesylfarnesylgeraniol => CO2 + PPi + 2-Demethylmenaquinol 8 in the cytosol. 1,4-dihydroxy-2-naphthoate octaprenyltransferase (EC 2.5.1.74), no gene assigned.

Lysine degradation
- 2-Oxo-6-aminocaproate => H2O + H+ + delta1-Piperideine-2-carboxylate in the cytosol. 6-Amino-2-oxohexanoate cyclation, no gene assigned.

Nitrogen metabolism
- H+ + H2CO3 <=> H2O + CO2 in the cytosol. carbonate hydro-lyase (carbon-dioxide-forming) (EC 4.2.1.1), encoded by MSWAN_RS00555.
- 16 H2O + 16 ATP + N2 + 8 Reducedferredoxin <=> 16 ADP + 16 Phosphate + 2 NH3 + 6 H+ + 8 Oxidizedferredoxin + H2 in the cytosol. reduced ferredoxin:dinitrogen oxidoreductase (ATP-hydrolysing) (EC 1.18.6.1), encoded by MSWAN_RS09945 or MSWAN_RS09940 or (cfbC and nifH).

Starch and sucrose metabolism
- H2O + Trehalose 6-phosphate => Phosphate + TRHL in the cytosol. Trehalose-6-phosphate phosphohydrolase (EC 3.1.3.12), encoded by otsB.

Galactose metabolism
- UDP-glucose <=> UDP-galactose in the cytosol. UDPglucose 4-epimerase (EC 5.1.3.2), encoded by MSWAN_RS04685 and galE and MSWAN_RS06800.

Citric Acid Cycle
- Fumarate + Menaquinol 8 <=> Succinate + Menaquinone 8 in the cytosol. fumarate reductase (EC 1.3.99.1), encoded by (MSWAN_RS11835 and tfrA) or (MSWAN_RS11835 and tfrA and tfrB and MSWAN_RS11830).
- Fumarate + 2-Demethylmenaquinol 8 <=> Succinate + 2-Demethylmenaquinone 8 in the cytosol. fumarate reductase (EC 1.3.99.1), encoded by (tfrA and MSWAN_RS11835) or (MSWAN_RS11835 and tfrA and tfrB and MSWAN_RS11830).

adenosylcobalamin biosynthesis II (aerobic)
- S-Adenosyl-L-methionine + UroporphyrinogenIII <=> S-Adenosyl-homocysteine + H+ + Precorrin 1 in the cytosol. S-adenosyl-L-methionine:uroporphyrinogen-III C-methyltransferase (EC 2.1.1.107), encoded by cobA.
- S-Adenosyl-L-methionine + Precorrin 1 <=> S-Adenosyl-homocysteine + Precorrin 2 in the cytosol. S-adenosyl-L-methionine:precorrin-1 C-methyltransferase (EC 2.1.1.107), encoded by cobA.

Butanoate metabolism
- ATP + CoA + Acetoacetate => PPi + AMP + H+ + Acetoacetyl-CoA in the cytosol. Acetoacetate:CoA ligase (AMP-forming) (EC 6.2.1.16), encoded by MSWAN_RS02520 and MSWAN_RS10730.
- Phosphate + Butyryl-CoA <=> CoA + Butanoylphosphate in the cytosol. butanoyl-CoA:phosphate butanoyltransferase (EC 2.3.1.19), encoded by MSWAN_RS07840.

aerobic respiration I (cytochrome c)
- NADH + H+ + Ubiquinone-8 => NAD + Ubiquinol-8 in the cytosol. dihydronicotinamide adenine dinucleotide-coenzyme Q reductase (EC 1.6.5.2, 1.6.5.3, 1.6.5.9), encoded by MSWAN_RS03970.
- Succinate + Ubiquinone-8 <=> Fumarate + Ubiquinol-8 in the cytosol. fumarate reductase complex (i.e. FRD, involved in anaerobic respiration, repressed in aerobic respiration) (EC 1.3.5.1, 1.3.99.1), encoded by (MSWAN_RS11835 and tfrA) or (tfrA and MSWAN_RS11835 and tfrB and MSWAN_RS11830).

Benzoate degradation
- H+ + 4-Carboxymuconolactone => CO2 + 3-oxoadipate-enol-lactone in the cytosol. 4-Carboxymuconolactone carboxy-lyase (EC 4.1.1.44), encoded by MSWAN_RS11375 and MSWAN_RS06960 and MSWAN_RS02435.

Fatty acid elongation
- Acetyl-CoA + Butyryl-CoA <=> CoA + 3-Oxohexanoyl-CoA in the cytosol. butanoyl-CoA:acetyl-CoA C-butanoyltransferase (EC 2.3.1.16, 2.3.1.9), encoded by MSWAN_RS04475.

pyruvate to cytochrome bo oxidase electron transfer
- H2O + Pyruvate + Ubiquinone-8 => CO2 + Acetate + Ubiquinol-8 in the cytosol. pyruvic (cytochrome b1) dehydrogenase (EC 1.2.2.2, 1.2.5.1), encoded by MSWAN_RS03020.

long-chain fatty acid activation
- ATP + CoA + ocdca => PPi + AMP + H+ + strcoa in the cytosol. acyl-coenzyme A ligase (EC 6.2.1.3), encoded by MSWAN_RS02520 and MSWAN_RS10730.
- ATP + CoA + Myristic acid => PPi + AMP + H+ + Myristoyl-CoA in the cytosol. acyl-coenzyme A ligase (EC 6.2.1.3), encoded by MSWAN_RS02520 and MSWAN_RS10730.

Central Metabolism
- CO2 + H+ + Succinyl-CoA + Reducedferredoxin <=> CoA + 2-Oxoglutarate + Oxidizedferredoxin in the cytosol. 2-oxoglutarate synthase (rev) (EC 1.2.7.3), encoded by (MSWAN_RS00940 and MSWAN_RS01090) or MSWAN_RS01100 or (MSWAN_RS00945 and MSWAN_RS01095).

Carbon fixation pathways in prokaryotes
- Fumarate + FADH2 => FAD + Succinate + H+ in the cytosol. Succinate:(acceptor) oxidoreductase (EC 1.3.99.1), encoded by tfrA and MSWAN_RS11835 and tfrB and MSWAN_RS11830.

Channel-type facilitator
- H+ [extracellular space] + K+ [cytosol] <=> H+ [cytosol] + K+ [extracellular space]. potassium transport out via proton antiport (EC 2.A.37.-.-), encoded by (MSWAN_RS10915 and MSWAN_RS05865 and MSWAN_RS05835) or (MSWAN_RS10920 and MSWAN_RS05830 and MSWAN_RS02195 and MSWAN_RS05860).

trehalose biosynthesis I
- UDP-glucose + D-glucose-6-phosphate <=> UDP + Trehalose 6-phosphate in the cytosol. UDPglucose:D-glucose-6-phosphate 1-alpha-D-glucosyltransferase (EC 2.4.1.15), encoded by MSWAN_RS07645.

Aminobenzoate degradation
- H2O + 4-Nitrophenyl phosphate => Phosphate + PNP in the cytosol. 4-Nitrophenyl phosphate phosphohydrolase (EC 3.1.3.1, 3.1.3.2, 3.1.3.41), encoded by MSWAN_RS04200 and MSWAN_RS06925.
- CO2 + H2O2 + p-Hydroxybenzaldehyde => O2 + H+ + (S)-4-Hydroxymandelate in the cytosol. (S)-2-Hydroxy-2-(4-hydroxyphenyl)acetate:oxygen 1-oxidoreductase (EC 1.1.3.19), no gene assigned.

superpathway of histidine, purine, and pyrimidine biosynthesis
- S-Dihydroorotate + Ubiquinone-8 => Orotate + Ubiquinol-8 in the cytosol. (S)-dihydroorotate:quinone oxidoreductase (EC 1.3.3.1, 1.3.5.2), encoded by MSWAN_RS10495 and MSWAN_RS10490.

Alternate Carbon
- S-Adenosyl-L-methionine + trans-Aconitate <=> S-Adenosyl-homocysteine + (E)-3-(Methoxycarbonyl)pent-2-enedioate in the cytosol. S-adenosyl-L-methionine:(E)-prop-1-ene-1,2,3-tricarboxylate 2'-O-methyltransferase (EC 2.1.1.144), encoded by MSWAN_RS06190.

Fatty acid activation
- ATP + CoA + octadecenoate <=> PPi + AMP + Octadecenoyl-CoA in the cytosol. fatty-acid--CoA ligase (octadecenoate), encoded by MSWAN_RS02520 and MSWAN_RS10730.

Phenylalanine metabolism
- 2-Oxoglutarate + L-Phenylalanine <=> L-Glutamate + Phenylpyruvate in the cytosol. L-Phenylalanine:2-oxoglutarate aminotransferase (EC 2.6.1.1, 2.6.1.5, 2.6.1.57), encoded by MSWAN_RS08750 and hisC.

Teichoic acid biosynthesis
- Isopentenyldiphosphate + all-trans-Hexaprenyl diphosphate => PPi + H+ + all-trans-Heptaprenyl diphosphate in the cytosol. trans-hexaprenyltranstransferase (EC 2.5.1.-, 2.5.1.30), no gene assigned.

Chloroalkane and chloroalkene degradation
- H2O + 2 Formaldehyde => Formate + H+ + Methanol in the cytosol. Formaldehyde:formaldehyde oxidoreductase (EC 1.2.98.1, 1.2.99.4), no gene assigned.

superpathway of (Kdo)2-lipid A biosynthesis
- D-Ribulose5-phosphate => D-Arabinose5-phosphate in the cytosol. D-arabinose-5-phosphate aldose-ketose-isomerase (EC 5.3.1.13), no gene assigned.

Sulfur metabolism
- Sulfate + 3 H+ + 2 Cytochrome c2+ => H2O + Sulfite + 2 Cytochrome c3+ in the cytosol. Sulfite:ferricytochrome-c oxidoreductase (EC 1.8.2.1), no gene assigned.

One carbon pool by folate
- NADPH + H+ + Dihydrofolate => NADP + Tetrahydrofolate in the cytosol. 5,6,7,8-Tetrahydrofolate:NADP+ oxidoreductase (EC 1.5.1.3), no gene assigned.
- NADPH + CO2 + H+ + Tetrahydrofolate => H2O + NADP + 10-Formyltetrahydrofolate in the cytosol. 10-formyltetrahydrofolate:NADP+ oxidoreductase (EC 1.5.1.6), no gene assigned.

L-isoleucine degradation I
- NAD + CoA + 3MOP => NADH + CO2 + 2-Methylbutyryl-CoA in the cytosol. (S)-3-methyl-2-oxopentanoate:NAD+ 2-oxidoreductase (CoA-methylbutanoylating) (EC 1.2.1.-, 1.2.1.25), no gene assigned.

Caffeine metabolism
- H2O + NAD + Formaldehyde + XAN => NADH + O2 + H+ + 3-Methylxanthine in the cytosol. rxn07757 (EC 1.13.12.-), no gene assigned.
- H2O + NAD + Formaldehyde + 3-Methylxanthine => NADH + O2 + H+ + Theophylline in the cytosol. rxn07763 (EC 1.13.12.-), no gene assigned.

Cell Envelope Biosynthesis
- ACP + hexadecenoate => H2O + Hexadecenoyl-ACP in the cytosol. fatty-acyl-ACP hydrolase (EC 3.1.2.14), no gene assigned.
- ACP + tetradecenoate => H2O + Tetradecenoyl-ACP in the cytosol. fatty-acyl-ACP hydrolase (EC 3.1.2.14), no gene assigned.

Valine, leucine, and isoleucine metabolism
- NAD + 2-Isopropylmalate => NADH + CO2 + 4MOP in the cytosol. 3-isopropylmalate dehydrogenase, no gene assigned.

L-leucine degradation I
- NAD + CoA + 4MOP => NADH + CO2 + Isovaleryl-CoA in the cytosol. 4-methyl-2-oxopentanoate:NAD+ oxidoreductase (CoA-mehtylpropanoylating) (EC 1.2.1.25), no gene assigned.

Carbon fixation in photosynthetic organisms
- Phosphate + D-fructose-6-phosphate => H2O + Acetylphosphate + D-Erythrose4-phosphate in the cytosol. D-fructose-6-phosphate D-erythrose-4-phosphate-lyase (adding phosphate; acetyl-phosphate-forming) (EC 4.1.2.22), no gene assigned.

Taurine and hypotaurine metabolism
- CoA + Acetylphosphate => Phosphate + Acetyl-CoA in the cytosol. acetyl-CoA:phosphate acetyltransferase (EC 2.3.1.8), no gene assigned.

Alternate Carbon Metabolism
- 2 H+ + UMP + N-Acetyl-D-glucosamine1-phosphate => H2O + UDP-N-acetylglucosamine in the cytosol. UDP-N-acetyl-D-glucosamine pyrophosphohydrolase (periplasm) (EC 3.6.1.45), no gene assigned.

beta-Alanine metabolism
- L-Glutamate + 3-Oxopropanoate => 2-Oxoglutarate + beta-Alanine in the cytosol. beta-alanine:2-oxoglutarate aminotransferase (EC 2.6.1.19, 2.6.1.55), no gene assigned.

Biosynthesis of vancomycin group antibiotics
- CO2 + (S)-4-Hydroxymandelate => O2 + p-hydroxyphenylpyruvate in the cytosol. 4-hydroxyphenylpyruvate:oxygen oxidoreductase (decarboxylating) (EC 1.13.11.46), no gene assigned.

superpathway of purine nucleotides de novo biosynthesis II
- ATP + Formate + GAR => ADP + Phosphate + H+ + N-Formyl-GAR in the cytosol. glycinamide ribonucleotide transformylase (EC 2.1.2.-), no gene assigned.

D-Alanine metabolism
- ATP + 2 D-Alanine => ADP + Phosphate + H+ + Ala-Ala in the cytosol. D-AlanineD-Alanine ligase (ADP-forming) (EC 6.3.2.4), no gene assigned.

Lipid A-core biosynthesis (E. coli K-12)
- 3 H+ + kdo2-lipid a + ADP-L-glycero-D-manno-heptose => ADP + heptosyl-kdo2-lipidA in the cytosol. heptosyltransferase I (LPS core synthesis) (EC 2.4.-.-), no gene assigned.
- ADP-L-glycero-D-manno-heptose + heptosyl-kdo2-lipidA => ADP + heptosyl-heptosyl-kdo2-lipidA in the cytosol. heptosyltransferase II (LPS core synthesis) (EC 2.-.-.-), no gene assigned.

L-lysine biosynthesis I
- Pyruvate + L-Aspartate4-semialdehyde => 2 H2O + H+ + Dihydrodipicolinate in the cytosol. L-Aspartate-4-semialdehyde hydro-lyase (adding pyruvate and cyclizing) (EC 4.2.1.52), no gene assigned.

Fatty acid synthesis
- 8 H2O + 16 NADP + 7 CO2 + 7 ACP + Octadecanoyl-ACP => 16 NADPH + 15 H+ + Acetoacetyl-ACP + 7 Malonyl-acyl-carrierprotein- in the cytosol. Fatty acid biosynthesis (n-C18:0), no gene assigned.

Nucleotide Salvage Pathway
- Guanosine + Triphosphate => H2O + GTP in the cytosol. Nucleoside triphosphate tripolyhydrolase (EC 3.1.5.1), no gene assigned.